Sulfate assimilation in Aspergillus saccharolyticus JOP 1030-1

Class: Sulfur metabolism. Proteins placed by automatic annotation (unreviewed entries).

Member: adenylyl-sulfate kinase (EC 2.7.1.25); sulfate adenylyltransferase (EC 2.7.7.4). Genes: MET3 (BP01DRAFT_357285, A0A318ZK50)
  adenosine 5'-phosphosulfate + ATP = 3'-phosphoadenylyl sulfate + ADP + H(+) [RHEA:24152]
  sulfate + ATP + H(+) = adenosine 5'-phosphosulfate + diphosphate [RHEA:18133]
